A KEGG organism pathway
Organism: Pseudomonas stagnisoli (Prokaryotes > Bacteria > other Gammaproteobacteria > Pseudomonas)
The steps and any description are KEGG's general ones. This genome's genes are matched to them by orthology.
Only part of this genome's gene assignments is listed here.

## Interactions and regulation (reference wiring, genes placed by orthology)
* Heme is linked to ccmA (relation type not given).
* D-Methionine is linked to ACOAPY_00405 [metN] (relation type not given).
* Urea is linked to the complex of urtE + urtD + urtC + urtB (relation type not given).
* Zinc cation is linked to the complex of znuC + znuB (relation type not given).

## Genes
* ACOAPY_00405: methionine ABC transporter ATP-binding protein [K02071]
* ccmA (ACOAPY_12175): heme exporter protein A [K02193; EC 7.6.2.5]
* znuB (ACOAPY_00395): zinc transport system permease protein [K09816]
* znuC (ACOAPY_00390): zinc transport system ATP-binding protein [K09817; EC 7.2.2.20]
* urtB (ACOAPY_04545): urea transport system permease protein [K11960]
* urtC (ACOAPY_04550): urea transport system permease protein [K11961]
* urtC (ACOAPY_16895): urea transport system permease protein [K11961]
* urtD (ACOAPY_04555): urea transport system ATP-binding protein [K11962]
* urtD (ACOAPY_16900): urea transport system ATP-binding protein [K11962]
* urtE (ACOAPY_04560): urea transport system ATP-binding protein [K11963]
* urtE (ACOAPY_16905): urea transport system ATP-binding protein [K11963]

Name of this pathway: ABC transporters - Pseudomonas stagnisoli
KEGG pathway pstp02010
Class: Environmental Information Processing > Membrane transport
